# Starch and sucrose metabolism - Corynebacterium doosanense
KEGG pathway cdo00500
Organism: Corynebacterium doosanense (Prokaryotes > Bacteria > Actinomycetota > Corynebacterium)
Projected from a reference pathway through KEGG orthologs, so not all of it need apply to this organism.
Class: Metabolism > Carbohydrate metabolism

[Trehalose biosynthesis, D-glucose-1P => trehalose (module M00565, partly present)]
Step 1: D-Glucose 1-phosphate => ADP-glucose. ATP + D-Glucose 1-phosphate <=> Diphosphate + ADP-glucose (R00948, EC 2.7.7.27). Catalysed by glucose-1-phosphate adenylyltransferase: CDOO_05630, CDOO_12140.
Step 2: ADP-glucose => Amylose. Reaction R02421. No gene is listed for this step.
Step 3: Amylose <=> Starch (R02110, EC 2.4.1.18). Catalysed by 1,4-alpha-glucan branching enzyme: CDOO_06045.
Step 4: Starch => Maltodextrin. Starch + n H2O <=> (n+1) Maltodextrin (R11261, EC 3.2.1.68). Catalysed by isoamylase: CDOO_09235.
Step 5: Maltodextrin <=> 1-alpha-D-[(1->4)-alpha-D-Glucosyl](n-1)-alpha-D-glucopyranoside (R01824, EC 5.4.99.15). Catalysed by (1->4)-alpha-D-glucan 1-alpha-D-glucosylmutase: CDOO_09250.
Step 6: 1-alpha-D-[(1->4)-alpha-D-Glucosyl](n-1)-alpha-D-glucopyranoside => alpha,alpha-Trehalose. 1-alpha-D-[(1->4)-alpha-D-Glucosyl](n-1)-alpha-D-glucopyranoside + H2O <=> alpha,alpha-Trehalose + Maltodextrin (R11256, EC 3.2.1.141). Catalysed by maltooligosyltrehalose trehalohydrolase: CDOO_09275.

[Glycogen degradation, glycogen => glucose-6P (module M00855, partly present)]
Step 1: Starch => D-Glucose 1-phosphate. Starch + Orthophosphate <=> Amylose + D-Glucose 1-phosphate (R02111, EC 2.4.1.1). Catalysed by glycogen phosphorylase: CDOO_09120; 4-alpha-glucanotransferase: CDOO_10185.
Step 2: D-Glucose 1-phosphate <=> D-Glucose 6-phosphate (R08639, EC 5.4.2.2). Catalysed by phosphoglucomutase: CDOO_11115.

[Further reactions]
- D-Glucose 1-phosphate => UDP-glucose. UTP + D-Glucose 1-phosphate <=> Diphosphate + UDP-glucose (R00289, EC 2.7.7.9). Catalysed by UTP--glucose-1-phosphate uridylyltransferase: CDOO_04355.
- D-Glucose => D-Glucose 6-phosphate. ATP + D-Glucose <=> ADP + D-Glucose 6-phosphate (R00299, EC 2.7.1.2). Catalysed by glucokinase: CDOO_09535.
- D-Glucose 6-phosphate <=> D-Fructose 6-phosphate (R00771, EC 5.3.1.9). Catalysed by glucose-6-phosphate isomerase: CDOO_04190.
- UDP-glucose + D-Glucose 6-phosphate => alpha,alpha'-Trehalose 6-phosphate. UDP-glucose + alpha-D-Glucose 6-phosphate <=> UDP + alpha,alpha'-Trehalose 6-phosphate (R02737, EC 2.4.1.15). Catalysed by trehalose 6-phosphate synthase: CDOO_11470.
- alpha,alpha'-Trehalose 6-phosphate => alpha,alpha-Trehalose. alpha,alpha'-Trehalose 6-phosphate + H2O <=> alpha,alpha-Trehalose + Orthophosphate (R02778, EC 3.1.3.12). Catalysed by trehalose 6-phosphate phosphatase: CDOO_11480.
- D-Glucose 1-phosphate + ADP-glucose => alpha-Maltose 1-phosphate. ADP-glucose + D-Glucose 1-phosphate <=> ADP + alpha-Maltose 1-phosphate (R11530, EC 2.4.1.342). Catalysed by alpha-maltose-1-phosphate synthase: CDOO_05625.
- alpha-Maltose 1-phosphate => Amylose. alpha-Maltose 1-phosphate + Amylose(n) <=> Orthophosphate + Amylose(n+2) (R09994, EC 2.4.99.16). Catalysed by starch synthase (maltosyl-transferring): CDOO_06050.
- Cellobiose => D-Glucose. Cellobiose + H2O <=> 2 D-Glucose (R00306, EC 3.2.1.21). Catalysed by beta-glucosidase: CDOO_03115.
- Cellodextrin => Cellobiose + D-Glucose. Cellodextrin + (n-2) H2O <=> (n-2) D-Glucose + Cellobiose (R02887, EC 3.2.1.21). Catalysed by beta-glucosidase: CDOO_03115.
- Starch <=> Dextrin + Maltose (R02112, EC 3.2.1.133). Catalysed by cyclomaltodextrinase / maltogenic alpha-amylase / neopullulanase: CDOO_04850.
- Maltose => D-Glucose + Amylose. Amylose + n D-Glucose <=> n Maltose (R05196, EC 2.4.1.25). Catalysed by 4-alpha-glucanotransferase: CDOO_10185.
- Maltose => alpha-Maltose 1-phosphate. ATP + Maltose <=> ADP + alpha-Maltose 1-phosphate (R09945, EC 2.7.1.175). Catalysed by maltokinase: CDOO_10225.
- Cyclomaltodextrin => Maltodextrin. Cyclomaltodextrin + H2O <=> Maltodextrin (R03122, EC 3.2.1.54). Catalysed by cyclomaltodextrinase / maltogenic alpha-amylase / neopullulanase: CDOO_04850.
- Maltodextrin => Maltose. Maltodextrin + H2O <=> Maltose (R11262, EC 3.2.1.133). Catalysed by cyclomaltodextrinase / maltogenic alpha-amylase / neopullulanase: CDOO_04850.
- Sucrose => D-Glucose + D-Fructose. Sucrose + H2O <=> D-Fructose + D-Glucose (R00801, EC 3.2.1.26). Catalysed by beta-fructofuranosidase: CDOO_05620.
- Sucrose 6-phosphate => D-Fructose + D-Glucose 6-phosphate. Sucrose 6-phosphate + H2O <=> D-Fructose + D-Glucose 6-phosphate (R03921, EC 3.2.1.26). Catalysed by beta-fructofuranosidase: CDOO_05620.
- beta-D-Glucoside => D-Glucose. beta-D-Glucoside + H2O <=> D-Glucose + ROH (R03527, EC 3.2.1.21). Catalysed by beta-glucosidase: CDOO_03115.
